Dimethylallyl diphosphate biosynthesis in Tenacibaculum gallaicum

Class: Isoprenoid biosynthesis. Proteins placed by automatic annotation (unreviewed entries).

Other members. Genes: C7448_10399 (A0A3E0I0X3)
